Minicystis-rosea (paromita98/RECONSTRUCTION-OF-GENOME-SCALE-METABOLIC-MODEL): PWY-8086-GS
Organism: Minicystis rosea
13 reactions and 11 genes.

- NAD + L-Malate <-> H+ + NADH + Oxaloacetate in the cytosol. (S)-malate:NAD+ oxidoreductase (EC 1.1.1.37), encoded by NZ_CP016211_1_13139502_13138576.
- NAD + L-Lactate <-> Pyruvate + H+ + NADH in the cytosol. (S)-Lactate:NAD+ oxidoreductase (EC 1.1.1.27), encoded by NZ_CP016211_1_13654275_13653424.
- Pyruvate + ATP + H2CO3 -> H+ + ADP + Phosphate + Oxaloacetate in the cytosol. Pyruvate:carbon-dioxide ligase (ADP-forming) (EC 6.4.1.1), no gene assigned.
- L-methylmalonyl-CoA <-> Succinyl-CoA in the cytosol. (R)-Methylmalonyl-CoA CoA-carbonylmutase (EC 5.4.99.2), encoded by NZ_CP016211_1_1650871_1652901.
- L-Malate <-> H2O + Fumarate in the cytosol. (S)-malate hydro-lyase (fumarate-forming) (EC 4.2.1.2), encoded by NZ_CP016211_1_11113102_11111726 or NZ_CP016211_1_14365891_14364290 or NZ_CP016211_1_1559109_1557739.
- Fumarate + Menaquinol 8 -> Succinate + Menaquinone 8 in the cytosol. fumarate reductase (EC 1.3.5.1), encoded by NZ_CP016211_1_10595290_10594667 or NZ_CP016211_1_7375714_7374044.
- Fumarate [cytosol] + mql7 [extracellular space] <-> Succinate [cytosol] + Menaquinone 7 [extracellular space]. succinate dehydrogenase (menaquinol 7:0 proton) (EC 1.3.5.1), encoded by NZ_CP016211_1_10595290_10594667 or NZ_CP016211_1_7375714_7374044.
- Fumarate + 2-Demethylmenaquinol 8 -> Succinate + 2-Demethylmenaquinone 8 in the cytosol. fumarate reductase (EC 1.3.5.1), encoded by NZ_CP016211_1_10595290_10594667 or NZ_CP016211_1_7375714_7374044.
- Fumarate + Menaquinol6 -> Succinate + Menaquinone6 in the cytosol. fumarate reductase (EC 1.3.5.1, 1.3.5.4), encoded by NZ_CP016211_1_7375714_7374044.
- Fumarate [cytosol] + methymenaquinol 7 [extracellular space] -> Succinate [cytosol] + methylmenaquinone 7 [extracellular space]. succinate dehydrogenase (methylmenaquinol 7: 0proton) (EC 1.3.5.1), encoded by NZ_CP016211_1_10595290_10594667 or NZ_CP016211_1_7375714_7374044.
- L-methylmalonyl-CoA <-> D-methylmalonyl-CoA in the cytosol. Methylmalonyl-CoA epimerase (EC 5.1.99.1), no gene assigned.
- NAD + 3-Mercaptolactate <-> H+ + NADH + Mercaptopyruvate in the cytosol. 3-Mercaptolactate:NAD+ oxidoreductase (EC 1.1.1.27), encoded by NZ_CP016211_1_13654275_13653424.
- H+ + L-methylmalonyl-CoA -> CO2 + Propionyl-CoA in the cytosol. methylmalonyl-CoA carboxy-lyase (EC 4.1.1.9), encoded by NZ_CP016211_1_14590017_14588503 or NZ_CP016211_1_15134887_15133580 or NZ_CP016211_1_9509500_9507977.